Tricarboxylic acid cycle in Klebsiella pneumoniae subsp. pneumoniae HS11286

Class: Carbohydrate metabolism. Proteins placed by automatic annotation (unreviewed entries).

Sub-pathway: succinate from succinyl-CoA (ligase route)
Step 1 of 1: succinate--CoA ligase (ADP-forming) (EC 6.2.1.5); succinate--CoA ligase (GDP-forming) (EC 6.2.1.4). Genes: sucD (KPHS_15720, A0A0H3GK43), sucC (KPHS_15710, A0A0H3GU59)
  succinate + ATP + CoA = succinyl-CoA + ADP + phosphate [RHEA:17661]
  GTP + succinate + CoA = succinyl-CoA + GDP + phosphate [RHEA:22120]

Sub-pathway: fumarate from succinate (eukaryal route)
Step 1 of 1: succinate dehydrogenase (EC 1.3.5.1). Genes: KPHS_15660 (A0A0H3GU54)
  a quinone + succinate = fumarate + a quinol [RHEA:40523]

Sub-pathway: (S)-malate from fumarate
Step 1 of 1: fumarate hydratase (EC 4.2.1.2). Genes: fumC (KPHS_24210, A0A0H3GWS1)
  (S)-malate = fumarate + H2O [RHEA:12460]

Sub-pathway: oxaloacetate from (S)-malate (quinone route)
Step 1 of 1: malate dehydrogenase (quinone) (EC 1.1.5.4). Genes: mqo (KPHS_24630, A0A0H3GT00), mqo (KPHS_36940, A0A0H3GVK6)
  (S)-malate + a quinone = a quinol + oxaloacetate [RHEA:46012]

Sub-pathway: isocitrate from oxaloacetate
Step 1 of 2: citrate synthase (unknown stereospecificity) (EC 2.3.3.16); citrate (Si)-synthase (EC 2.3.3.1). Genes: KPHS_12970 (A0A0H3GJI7), KPHS_15630 (A0A0H3GQA5)
  oxaloacetate + acetyl-CoA + H2O = citrate + CoA + H(+) [RHEA:16845]
Step 2 of 2: aconitate hydratase (EC 4.2.1.3). Genes: KPHS_21790 (A0A0H3GRP5)
  citrate = D-threo-isocitrate [RHEA:10336]
Step 2 of 2: aconitate hydratase (EC 4.2.1.3); 2-methylisocitrate dehydratase (EC 4.2.1.99). Genes: KPHS_08450 (A0A0H3GJE4)
  citrate = D-threo-isocitrate [RHEA:10336]
  (2S,3R)-3-hydroxybutane-1,2,3-tricarboxylate = 2-methyl-cis-aconitate + H2O [RHEA:17941]

Not placed at a step:
Other members. Genes: KPHS_15650 (A0A0H3GLI5)
